Organism: Ovis aries

Receptors in cell-cell communication lists:
IL17RD: listed by ConnectomeDB2025; inferred from the human pair; PMID 25378394

Ligand: TNFRSF1B